Organism: Citrus clementina
Source: MapMan bin assignment (PLAZA 5.0)

Insertase (1):
- LOC18045991 (mitochondrial inner membrane protein OXA1)

MapMan bin: Protein translocation > mitochondrion > inner mitochondrion membrane presequence-dependent insertion system
Identifier: 23.2.5
Parent bin: Protein translocation > mitochondrion
Child terms with annotated genes: Protein translocation > mitochondrion > inner mitochondrion membrane presequence-dependent insertion system > membrane insertase (Oxa1) (1)
